One subsystem of 2070688.3 (emmamglass/ProbioticsAndWomensHealth), a genome-scale metabolic model of Rubneribacter badeniensis: 16 reactions and 12 genes.
The model file names no subsystems; reactions are grouped by the subsystem or pathway that their identifiers have in BiGG, VMH, KEGG or MetaCyc, so a group may be only a fragment of its pathway.
Gene identifiers with a prefix, such as gpa:GPA_12170, appear to be sequence matches in KEGG and can belong to other species.

1. 5-Formyltetrahydrofolate Cyclo-Ligase, EC 6.3.3.2
   5-Formyltetrahydrofolate + ATP => 5-10-Methenyltetrahydrofolate + ADP + Phosphate  (cytosol)
   Genes: gpa:GPA_12170

2. N2-Formyl-N1-(5-phospho-D-ribosyl)glycinamide formyltransferase, EC 2.1.2.2
   N-Formyl-GAR + 2 H+ + Tetrahydrofolate <=> H2O + 5-10-Methenyltetrahydrofolate + GAR  (cytosol)
   Genes: eyy:EGYY_07510 or dori:FH5T_14490

3. 5-Formiminotetrahydrofolate ammonia-lyase (cyclizing), EC 4.3.1.4
   5-Formiminotetrahydrofolate + 2 H+ <=> NH3 + 5-10-Methenyltetrahydrofolate  (cytosol)
   Genes: ttr:Tter_0694

4. Methenyltetrahydrofolate Cyclohydrolase, EC 3.5.4.9
   H+ + 10-Formyltetrahydrofolate <=> H2O + 5-10-Methenyltetrahydrofolate  (cytosol)
   Genes: gpa:GPA_15570

5. Methylenetetrahydrofolate Dehydrogenase (Nadp+), EC 1.5.1.5
   NADPH + 5-10-Methenyltetrahydrofolate <=> NADP + 5-10-Methylenetetrahydrofolate  (cytosol)
   Genes: gpa:GPA_15570

6. 5-Methyltetrahydrofolate:Nad+ Oxidoreductase, EC 1.5.1.20
   NADH + H+ + 5-10-Methylenetetrahydrofolate <=> NAD + 5-Methyltetrahydrofolate  (cytosol)
   Genes: gpa:GPA_07170 or bbar:RHAL1_02630

7. 5,10-methylenetetrahydrofolate reductase (FADH)-(NADP), EC 1.5.1.20
   NADPH + H+ + 5-10-Methylenetetrahydrofolate <=> NADP + 5-Methyltetrahydrofolate  (cytosol)
   Genes: gpa:GPA_07170 or bbar:RHAL1_02630

8. 5-Formyltetrahydrofolate:L-glutamate N-formiminotransferase, EC 2.1.2.5
   L-Glutamate + 5-Formyltetrahydrofolate => N-Formyl-L-glutamate + H+ + Tetrahydrofolate  (cytosol)
   Genes: ttr:Tter_0694

9. 10-Formyltetrahydrofolate:L-methionyl-tRNA N-formyltransferase, EC 2.1.2.9
   10-Formyltetrahydrofolate + L-Methionyl-tRNA <=> N-Formylmethionyl-tRNA + H+ + Tetrahydrofolate  (cytosol)
   Genes: ele:Elen_1712 or tmr:Tmar_0918 or srg:XF24_00311

10. Formate--Tetrahydrofolate Ligase, EC 6.3.4.3
   ATP + Formate + Tetrahydrofolate <=> ADP + Phosphate + 10-Formyltetrahydrofolate  (cytosol)
   Genes: aeq:AEQU_1614

11. 5,6,7,8-Tetrahydrofolate:Nadp+ Oxidoreductase, EC 1.5.1.3
   Folate + 2 NADPH + 2 H+ <=> 2 NADP + Tetrahydrofolate  (cytosol)
   Genes: magq:MGMAQ_1565

12. 5,6,7,8-tetrahydrofolate:NADP+ oxidoreductase, EC 1.5.1.3
   NADP + Tetrahydrofolate <=> NADPH + H+ + Dihydrofolate  (cytosol)
   Genes: magq:MGMAQ_1565

13. Dihydrofolate:NAD+ oxidoreductase, EC 1.5.1.3
   NAD + Dihydrofolate <=> NADH + H+ + Folate  (cytosol)
   Genes: magq:MGMAQ_1565

14. 5,6,7,8-Tetrahydrofolate:NAD+ oxidoreductase, EC 1.5.1.3
   2 NAD + Tetrahydrofolate <=> 2 NADH + 2 H+ + Folate  (cytosol)
   Genes: magq:MGMAQ_1565

15. Dihydrofolate:NADP+ oxidoreductase, EC 1.5.1.3
   NADP + Dihydrofolate <=> NADPH + H+ + Folate  (cytosol)
   Genes: magq:MGMAQ_1565

16. 5,6,7,8-Tetrahydrofolate:NAD+ oxidoreductase, EC 1.5.1.3
   NADH + H+ + Dihydrofolate <=> NAD + Tetrahydrofolate  (cytosol)
   Genes: magq:MGMAQ_1565

Genes: ele:Elen_1712, tmr:Tmar_0918, srg:XF24_00311, gpa:GPA_12170, eyy:EGYY_07510, dori:FH5T_14490, aeq:AEQU_1614, ttr:Tter_0694, gpa:GPA_07170, bbar:RHAL1_02630, gpa:GPA_15570, magq:MGMAQ_1565

Subsystem: One carbon pool by folate